RNA processing > pre-mRNA splicing > spliceosome-associated non-snRNP MOS4-associated complex (MAC) > recruitment to spliceosome
Lotus japonicus, MapMan bin assignment (PLAZA 5.0)

Identifier: 16.2.5.3
Parent bin: RNA processing > pre-mRNA splicing > spliceosome-associated non-snRNP MOS4-associated complex (MAC)
Child terms with annotated genes: RNA processing > pre-mRNA splicing > spliceosome-associated non-snRNP MOS4-associated complex (MAC) > recruitment to spliceosome > arginine methyltransferase (PRMT5/CAU1) (1)

RNA processing > pre-mRNA splicing > spliceosome-associated non-snRNP MOS4-associated complex (MAC) > recruitment to spliceosome > arginine methyltransferase (PRMT5/CAU1) (1):
Lj1g0007461
